# RNA processing > RNA 5'-end capping

Organism: Lolium perenne
Source: MapMan bin assignment (PLAZA 5.0)

RNA processing > RNA 5'-end capping > mRNA capping enzyme (2):
V3.Lp_chr4_0G10976 V3.Lp_chr4_0G17366

RNA processing > RNA 5'-end capping > mRNA cap methyltransferase (3):
V3.Lp_chr7_0.1G7050, V3.Lp_chr2_0G15876, V3.Lp_chr2_0G18176

RNA processing > RNA 5'-end capping > CBP80-CBP20 mRNA Cap-Binding complex (CBC) (2):
V3.Lp_chr4_0G20610 V3.Lp_chr6_0G11740

Identifier: 16.1
Parent bin: RNA processing
Child terms with annotated genes: RNA processing > RNA 5'-end capping > mRNA capping enzyme (2); RNA processing > RNA 5'-end capping > mRNA cap methyltransferase (3); RNA processing > RNA 5'-end capping > CBP80-CBP20 mRNA Cap-Binding complex (CBC) (2)
